UDP-N-acetyl-alpha-D-glucosamine biosynthesis in Actinomadura kijaniata

Class: Nucleotide-sugar biosynthesis. Proteins placed by automatic annotation (unreviewed entries).

Sub-pathway: UDP-N-acetyl-alpha-D-glucosamine from N-acetyl-alpha-D-glucosamine 1-phosphate
Step 1 of 1: UDP-N-acetylglucosamine diphosphorylase (EC 2.7.7.23); glucosamine-1-phosphate N-acetyltransferase (EC 2.3.1.157). Genes: glmU (HNR61_008857, A0A7W3LZE6)
  N-acetyl-alpha-D-glucosamine 1-phosphate + UTP + H(+) = UDP-N-acetyl-alpha-D-glucosamine + diphosphate [RHEA:13509]
  alpha-D-glucosamine 1-phosphate + acetyl-CoA = N-acetyl-alpha-D-glucosamine 1-phosphate + CoA + H(+) [RHEA:13725]
